Organism: Pararhodospirillum photometricum DSM 122. Proteins placed by automatic annotation (unreviewed entries).

Sub-pathway: L-serine from 3-phospho-D-glycerate
Step 1 of 3: phosphoglycerate dehydrogenase (EC 1.1.1.95); 2-oxoglutarate reductase (EC 1.1.1.399). Genes: serA (RSPPHO_02023, H6SKY4), RSPPHO_00633 (H6SPY9)
  (2R)-3-phosphoglycerate + NAD(+) = 3-phosphooxypyruvate + NADH + H(+) [RHEA:12641]
  (R)-2-hydroxyglutarate + NAD(+) = 2-oxoglutarate + NADH + H(+) [RHEA:49612]
Step 2 of 3: phosphoserine transaminase (EC 2.6.1.52). Genes: RSPPHO_02022 (H6SKY3)
  O-phospho-L-serine + 2-oxoglutarate = 3-phosphooxypyruvate + L-glutamate [RHEA:14329]
Step 3 of 3: phosphoserine phosphatase (EC 3.1.3.3). Genes: RSPPHO_03179 (H6SR83)
  O-phospho-D-serine + H2O = D-serine + phosphate [RHEA:24873]
  O-phospho-L-serine + H2O = L-serine + phosphate [RHEA:21208]

Pathway: L-serine biosynthesis (amino-acid biosynthesis) in Pararhodospirillum photometricum DSM 122.
